EMBL GEMs Henriciella marina DSM 19595, a genome-scale metabolic model of Henriciella marina DSM 19595: subsystems with one or two reactions
The model file names no subsystems; reactions are grouped by the subsystem or pathway that their identifiers have in BiGG, VMH, KEGG or MetaCyc, so a group may be only a fragment of its pathway.

Benzoate degradation
- Coenzyme A + 3-Oxoadipyl-CoA => Acetyl-CoA + Succinyl-CoA in the cytosol. 3-oxoadipyl-CoA thiolase (EC 2.3.1.174), encoded by WP_018149385.1 or WP_026180504.1.

Aminosugars metabolism
- N-Acetyl-D-glucosamine 6-phosphate <=> N-Acetyl-D-glucosamine 1-phosphate in the cytosol. Phosphoacetylglucosamine mutase (EC 5.4.2.3), no gene assigned.

Carbohydrate Metabolism
- (S)-2-Acetolactate + H+ => CO2 + R Acetoin in the cytosol. Acetolactate decarboxylase (EC 4.1.1.5), no gene assigned.

Nucleotide Metabolism
- AMP + Inorganic triphosphate <=> ADP + Diphosphate in the cytosol. Adenylate kinase (Inorganic triphosphate) (EC 2.7.4.3), encoded by WP_018146810.1.
- ATP + Ammonium + UTP => ADP + CTP + 2 H+ + Phosphate in the cytosol. CTP synthase  NH3 (EC 6.3.4.2), encoded by WP_018147200.1.

Nucleotides
- DAMP + DATP <=> 2 DADP in the cytosol. Adenylate kinase (d form), encoded by WP_018146810.1.
- ATP + H+ + Sulfate => Adenosine 5'-phosphosulfate + Diphosphate in the cytosol. Sulfate adenylyltransferase (EC 2.7.7.4), encoded by WP_018148428.1 and WP_018148429.1.

Coenzymes and prosthetic groups
- 5-amino-1-(5-phospho-D-ribosyl)imidazole + H2O => 4-Amino-5-hydroxymethyl-2-methylpyrimidine + Glycolaldehyde + 0.5 O2 + Phosphate in the cytosol. 4 amino 5 hydroxymethyl 2 methylpyrimidine synthetase, encoded by WP_018149110.1.

Purine metabolism (De novo)
- 5-amino-1-(5-phospho-D-ribosyl)imidazole + ATP + CO2 + H2O => 5-amino-1-(5-phospho-D-ribosyl)imidazole-4-carboxylate + ADP + 2 H+ + Phosphate in the cytosol. Phosphoribosylaminoimidazole carboxylase  ATP dependent, encoded by WP_018149076.1 and WP_018149077.1.

TCA cycle
- Nicotinamide adenine dinucleotide + Dihydrolipoamide => H+ + Nicotinamide adenine dinucleotide - reduced + Lipoamide in the cytosol. Pyruvate dehydrogenase (dihydrolipoamide dehydrogenase) reversible (EC 1.8.1.4), encoded by WP_018148130.1 or WP_018149179.1.
- 2-Oxoglutarate + H+ + Lipoamide <=> CO2 + S Succinyldihydrolipoamide in the cytosol. Oxoglutarate dehydrogenase (lipoamide) (EC 1.2.4.2), no gene assigned.

Amino Acid Metabolism
- L-Alanine + H2O + Nicotinamide adenine dinucleotide => H+ + Nicotinamide adenine dinucleotide - reduced + Ammonium + Pyruvate in the cytosol. L-alanine dehydrogenase (EC 1.4.1.1), encoded by WP_018148209.1.
- N2-Acetyl-L-ornithine + L-Glutamate <=> N-Acetyl-L-glutamate + Ornithine in the cytosol. Ornithine transacetylase (EC 2.3.1.35), encoded by WP_018147704.1 or WP_018148916.1.

Stickland Reaction
- 2-Oxoglutarate + D-Alanine <=> D-Glutamate + Pyruvate in the cytosol. D-alanine transaminase (EC 2.6.1.21), encoded by WP_018148304.1.

Glycerolipid metabolism
- D-Glyceraldehyde + H+ + Nicotinamide adenine dinucleotide phosphate - reduced => Glycerol + Nicotinamide adenine dinucleotide phosphate in the cytosol. Alcohol dehydrogenase  glycerol  NADP (EC 1.1.1.72), encoded by WP_018147435.1.
- D-Glyceraldehyde + H2O + Nicotinamide adenine dinucleotide => (R)-Glycerate + 2 H+ + Nicotinamide adenine dinucleotide - reduced in the cytosol. D-Glyceraldehyde dehydrogenase (EC 1.2.1.3), encoded by WP_018147982.1.

Redox Metabolism
- Hydrogen peroxide + Methanol => Formaldehyde + 2 H2O in the cytosol. Peroxidase (multiple substrates) (EC 1.11.1.7), encoded by WP_018147453.1.
- Formaldehyde + H2O + Nicotinamide adenine dinucleotide => Formate + 2 H+ + Nicotinamide adenine dinucleotide - reduced in the cytosol. Aldehyde dehydrogenase  formaldehyde  NAD (EC 1.2.1.46), encoded by WP_018147982.1.

Alternate Carbon and Nitrogen source, Amines and Polyamines Metabolism
- Betaine aldehyde + H2O + Nicotinamide adenine dinucleotide phosphate => Glycine betaine + 2 H+ + Nicotinamide adenine dinucleotide phosphate - reduced in the cytosol. Betaine-aldehyde dehydrogenase (EC 1.2.1.8), no gene assigned.
- H2O + Choline sulfate => Choline + H+ + Sulfate in the cytosol. CHOLINE-SULFATASE-RXN (EC 3.1.6.6), encoded by WP_018147776.1.

Aromatic Compounds Degradation, Toluene Pathway
- O2 + Catechol => 2-Hydroxymuconate semialdehyde in the cytosol. Catechol 2 3 dioxygenase (EC 1.13.11.2), encoded by WP_018147873.1.
- H2O + 2-Hydroxymuconate semialdehyde => Formate + 2 H+ + 2-Oxopent-4-enoate in the cytosol. 2 hydroxymuconic semi aldehyde (EC 3.7.1.9), encoded by WP_018148721.1.

Glycerolipid Synthesis
- H2O + CDP-Diacylglycerol Hp specific => CMP + 2 H+ + Phosphatidic acid Hp specific in the cytosol. CDAPPA HP (EC 3.6.1.26), no gene assigned.
- CTP + H+ + Phosphatidic acid Hp specific <=> Diphosphate + CDP-Diacylglycerol Hp specific in the cytosol. DASYN HP (EC 2.7.7.41), encoded by WP_018147179.1.

Secondary transporters
- 2-Dehydro-3-deoxy-D-gluconate [extracellular space] + H+ [extracellular space] <=> 2-Dehydro-3-deoxy-D-gluconate [cytosol] + H+ [cytosol]. 2-dehydro-3-deoxy-D-gluconate transport via proton symport, reversible, no gene assigned.
- H+ [extracellular space] + D-Sorbitol [extracellular space] => H+ [cytosol] + D-Sorbitol [cytosol]. D sorbitol transport in via proton symport, encoded by WP_018149365.1.

Purine metabolism
- ATP + Deoxyguanosine => ADP + DGMP + H+ in the cytosol. Deoxyguanosine kinase (EC 2.7.1.113, 2.7.1.145, 2.7.1.74), no gene assigned.
- Guanosine + H2O => Guanine + D-Ribose in the cytosol. Gnnuc (EC 3.2.2.8), encoded by WP_018147893.1.

Riboflavin metabolism
- GTP + 3 H2O => Formate + 2 H+ + Diphosphate + 2 5 Diamino 6 hydroxy 4 5 phosphoribosylamino pyrimidine in the cytosol. GTP cyclohydrolase II, encoded by WP_018147253.1.
- H+ + H2O + 2 5 Diamino 6 hydroxy 4 5 phosphoribosylamino pyrimidine => 5-Amino-6-(5'-phosphoribosylamino)uracil + Ammonium in the cytosol. Diaminohydroxyphosphoribosylaminopyrimidine deaminase, encoded by WP_018148891.1.

Tetrahydrobiopterin
- H+ + Nicotinamide adenine dinucleotide - reduced + 6,7-Dihydrobiopterin => Nicotinamide adenine dinucleotide + Tetrahydrobiopterin in the cytosol. 6,7-dihydropteridine reductase (EC 1.5.1.34), encoded by WP_018147867.1.

Fatty Acid Metabolism
- 3 H+ + Malonyl-CoA + 2 Nicotinamide adenine dinucleotide phosphate - reduced + Octadecanoate (n-C18:0) => CO2 + Coenzyme A + H2O + 2 Nicotinamide adenine dinucleotide phosphate + Arachidic acid in the cytosol. FAS200, no gene assigned.
- H2O + Phosphatidylethanolamine (dihexadecanoyl, n-C16:0) => 2-Acyl-sn-glycero-3-phosphoethanolamine (n-C16:0) + H+ + Hexadecanoate (n-C16:0) in the cytosol. PLIPA1E160 (EC 3.1.1.32), no gene assigned.

Phosphate and sulfur
- O2 + Flavin mononucleotide reduced + Hexanesulfonate => FMN + H+ + H2O + Sulfite + Hexanal in the cytosol. FMN dependent monooxygenase  hexanesulfonate, no gene assigned.
- O2 + Taurine + Flavin mononucleotide reduced => FMN + H+ + H2O + Sulfite + Aminoacetaldehyde in the cytosol. FMN dependent monooxygenase  taurine, no gene assigned.

Membrane bioenergetics
- FMN + H+ + Nicotinamide adenine dinucleotide phosphate - reduced => Nicotinamide adenine dinucleotide phosphate + Flavin mononucleotide reduced in the cytosol. FMN reductase  NADPH dependent, no gene assigned.

Glycine, serine and threonine metabolism
- Glycine + H+ + Lipoylprotein => CO2 + S Aminomethyldihydrolipoylprotein in the cytosol. Glycine-cleavage complex (EC 1.4.4.2), encoded by (WP_018146601.1 and WP_018146603.1) or (WP_018146600.1 and WP_018146601.1 and WP_018146603.1 and WP_040500522.1).
- Nicotinamide adenine dinucleotide + Dihydrolipoyl carrier protein LarG => H+ + Nicotinamide adenine dinucleotide - reduced + Lipoyl carrier protein LarG in the cytosol. Dihydrolipoamide dehydrogenase, no gene assigned.

One carbon pool by folate
- 5,6,7,8-Tetrahydrofolate + S Aminomethyldihydrolipoylprotein => 5,10-Methylenetetrahydrofolate + Ammonium + Dihydrolipolprotein in the cytosol. Glycine cleavage complex (EC 2.1.2.10), no gene assigned.

Galactose metabolism
- H2O + Tryptophanyl-beta-D-glucuronide => D-Glucuronate + H+ + L-Tryptophan in the cytosol. Beta-glucuronidase (tryptophanyl), no gene assigned.
- L-Tryptophan + UDP-D-glucuronate <=> UDP + Tryptophanyl-beta-D-glucuronide in the cytosol. Glucuronosyltransferase (tryptophanyl), no gene assigned.

Glyoxylate and dicarboxylate metabolism
- Glyoxylate + H2O + Nicotinamide adenine dinucleotide => 2 H+ + Nicotinamide adenine dinucleotide - reduced + Oxalate in the cytosol. Glyoxylate oxidase, encoded by WP_018147982.1.

Terpenoid backbone biosynthesis
- Hydroxymethylglutaryl CoA => Acetoacetate + Acetyl-CoA in the cytosol. Hydroxymethylglutaryl-CoA lyase (EC 4.1.3.4), encoded by WP_018149197.1.

Channel-type facilitator
- Potassium [cytosol] + H+ [extracellular space] => H+ [cytosol] + Potassium [extracellular space]. Potassium transport out via proton antiport, encoded by WP_018147669.1 or WP_018147672.1 or WP_018147676.1 or WP_018147677.1.

Anaplerotic Pathway
- Menaquinol 8 + 2 Pyruvate + Dihydrolipoyl carrier protein LarG <=> 2 D-Lactate + Menaquinone 8 + Lipoyl carrier protein LarG in the cytosol. Lactate dehydrogenase, no gene assigned.

Starch and sucrose metabolism
- H2O + Maltose => 2 D-Glucose in the cytosol. Alpha glucosidase (EC 3.2.1.20), encoded by WP_018147726.1.

Inositol phosphate metabolism
- D-Glucose 6-phosphate => 1D-myo-Inositol 1-phosphate in the cytosol. Myo Inositol 1 phosphate synthase (EC 5.5.1.4), no gene assigned.

1 2 Propanediol Catabolism
- Coenzyme A + Nicotinamide adenine dinucleotide + Propanal <=> H+ + Nicotinamide adenine dinucleotide - reduced + Propanoyl-CoA in the cytosol. Methylmalonate-semialdehyde dehydrogenase (propanol) (EC 1.2.1.87), encoded by WP_026180637.1.

Inositol Metabolism
- Coenzyme A + Malonate semialdehyde + Nicotinamide adenine dinucleotide => Acetyl-CoA + CO2 + Nicotinamide adenine dinucleotide - reduced in the cytosol. Methylmalonate-semialdehyde dehydrogenase (malonic semialdehyde) (EC 1.2.1.27), encoded by WP_026180637.1.

Other
- H+ + Ammonia <=> Ammonium in the cytosol. Ammomnium proton dissociation, spontaneous (no gene).

Biomass and maintenance functions
- ATP + H2O => ADP + H+ + Phosphate in the cytosol. Nucleoside-triphosphatase (ATP) (EC 3.6.4.9), encoded by WP_018147985.1 or WP_018149023.1.
- ATP + H2O => ADP + H+ + Phosphate in the cytosol. ATP maintenance requirement (EC 3.6.1.15, 3.6.1.3, 3.6.1.5), spontaneous (no gene).

Central Metabolism
- Acetoacetate + Succinyl-CoA => Acetoacetyl-CoA + Succinate in the cytosol. 3-oxoacid CoA-transferase (Succinyl-CoA: acetoacetate) (EC 2.8.3.5), encoded by WP_018147427.1 or WP_018147428.1 or WP_018149383.1 or (WP_018147427.1 and WP_018147428.1).
- ATP + Phosphate + Pyruvate => AMP + H+ + Phosphoenolpyruvate + Diphosphate in the cytosol. Pyruvate,phosphate dikinase. (EC 2.7.9.1), encoded by WP_018146638.1.

Glutathione metabolism
- ATP + 2 H2O + 5-Oxoproline => ADP + L-Glutamate + H+ + Phosphate in the cytosol. 5-Oxoproline amidohydrolase (ATP-hydrolysing) (ir) (EC 3.5.2.9), no gene assigned.

Photorespiration/Glyoxylate Degredation
- H+ + Oxalate => CO2 + Formate in the cytosol. Oxalate decarboxylase (EC 4.1.1.2), no gene assigned.

Homogentisate Pathway
- O2 + L-Phenylalanine + Tetrahydrobiopterin => H2O + L-Tyrosine + 6,7-Dihydrobiopterin in the cytosol. L-Phenylalanine,tetrahydrobiopterin:oxygen oxidoreductase (4-hydroxylating) Phenylalanine, tyrosine and tryptophan biosynthesis EC:1.14.16.1, encoded by WP_018146890.1.

Propanoate metabolism
- ATP + Bicarbonate + Propanoyl-CoA => ADP + H+ + (S)-Methylmalonyl-CoA + Phosphate in the cytosol. Propionyl-CoA carboxylase (EC 6.4.1.3), encoded by WP_018148178.1.

Respiration
- ATP + Diphosphate => ADP + Inorganic triphosphate in the cytosol. Polyphosphate kinase, encoded by WP_018148235.1 or WP_083910898.1.
- ATP + Phosphate => ADP + Diphosphate in the cytosol. Polyphosphate kinase, encoded by WP_018148235.1.

SUCC transport
- ATP [cytosol] + H2O [cytosol] + Succinate [extracellular space] => ADP [cytosol] + H+ [cytosol] + Phosphate [cytosol] + Succinate [cytosol]. Succinate transport via ABC system, encoded by WP_040500567.1.

SUC transport
- ATP [cytosol] + H2O [cytosol] + Sucrose [extracellular space] => ADP [cytosol] + H+ [cytosol] + Phosphate [cytosol] + Sucrose [cytosol]. Sucrose transport in via ABC transport, no gene assigned.

Cofactor and Prosthetic Group Metabolism
- Hydrogen peroxide + Reduced thioredoxin => 2 H2O + Oxidized thioredoxin in the cytosol. Hydrogen peroxide reductase (thioredoxin) (EC 1.11.1.16), encoded by (WP_018147302.1 and WP_018148699.1) or (WP_018147302.1 and WP_051076869.1).